Alanine and Aspartate Metabolism in Loktanella pyoseonensis DSM 21424
Subsystem of EMBL GEMs Loktanella pyoseonensis DSM 21424, a genome-scale metabolic model of Loktanella pyoseonensis DSM 21424. It holds 6 reactions and 10 genes.
The model file names no subsystems; reactions are grouped by the subsystem or pathway that their identifiers have in BiGG, VMH, KEGG or MetaCyc, so a group may be only a fragment of its pathway.

1. Alanine racemase (ALAR), EC 5.1.1.1
   L-Alanine <=> D-Alanine  (cytosol)
   Genes: WP_090109133.1

2. D-Amino acid dehydrogenase (DAAD), EC 1.4.99.1
   D-Alanine + Flavin adenine dinucleotide oxidized + H2O => Flavin adenine dinucleotide reduced + Ammonium + Pyruvate  (cytosol)
   Genes: WP_090112330.1

3. L-alanine transaminase (ALATA_L), EC 2.6.1.2
   2-Oxoglutarate + L-Alanine <=> L-Glutamate + Pyruvate  (cytosol)
   Genes: WP_090113780.1

4. Aspartate transaminase (ASPTA), EC 2.6.1.1
   2-Oxoglutarate + L-Aspartate <=> L-Glutamate + Oxaloacetate  (cytosol)
   Genes: WP_090109334.1 or WP_090111069.1 or WP_090112269.1 or WP_090113254.1 or WP_090113355.1

5. L-asparaginase (ASNN), EC 3.5.1.38
   L-Asparagine + H2O => L-Aspartate + Ammonium  (cytosol)
   Genes: WP_090113637.1

6. L-aspartate oxidase (ASPO1), EC 1.4.3.2
   L-Aspartate + H2O + O2 => Hydrogen peroxide + Ammonium + Oxaloacetate  (cytosol)
   Genes: WP_090113433.1